EMBL GEMs Xiangella phaseoli CGMCC 4 7038: Murein Recycling
Organism: Xiangella phaseoli CGMCC 4 7038
8 reactions and 3 genes.
The model file names no subsystems; reactions are grouped by the subsystem or pathway that their identifiers have in BiGG, VMH, KEGG or MetaCyc, so a group may be only a fragment of its pathway.

- D-Alanyl-D-alanine + H2O → 2 D-Alanine in the cytosol. D-alanine-D-alanine dipeptidase (EC 3.4.13.22), encoded by WP_092377413.1 or WP_092377418.1.
- Two linked disacharide tripeptide murein units (uncrosslinked, middle of chain) → 2 N-Acetyl-D-glucosamine(anhydrous)N-Acetylmuramyl-tripeptide in the periplasm. Murein lytic transglycosylase (murein3p3p) (periplasm), no gene assigned.
- N-Acetyl-D-glucosamine(anhydrous)N-Acetylmuramyl-tripeptide [periplasm] + H+ [periplasm] → N-Acetyl-D-glucosamine(anhydrous)N-Acetylmuramyl-tripeptide [cytosol] + H+ [cytosol]. GlcNAc-anhMurNAc tripeptide transport in via proton symport (periplasm), no gene assigned.
- N-Acetyl-D-glucosamine(anhydrous)N-Acetylmuramyl-tripeptide + H2O → N-Acetyl-D-glucosamine + 1,6-anhydrous-N-Acetylmuramyl-tripeptide in the cytosol. N-Acetyl-D-glucosamine(anhydrous)N-Acetylmuramyl-tripeptide beta -1,4-N-acetylglucosaminidase, encoded by WP_092381894.1.
- N-Acetyl-D-glucosamine + ATP → N-Acetyl-D-glucosamine 6-phosphate + ADP + H+ in the cytosol. N-acetylglucosamine kinase (EC 2.7.1.59), no gene assigned.
- 1,6-anhydrous-N-Acetylmuramyl-tripeptide + H2O → L-alanine-D-glutamate-meso-2,6-diaminoheptanedioate + 1,6-anhydrous-N-Acetylmuramate in the cytosol. Anhydrous-N-Acetylmuramyl-tripeptide amidase, no gene assigned.
- L-alanine-D-glutamate-meso-2,6-diaminoheptanedioate + ATP + UDP-N-acetylmuramate → ADP + H+ + Phosphate + UDP-N-acetylmuramoyl-L-alanyl-D-gamma-glutamyl-meso-2,6-diaminopimelate in the cytosol. UDP-N-acetylmuramate:L-alanyl-gamma-D-glutamyl-meso-diaminopimelate ligase, no gene assigned.
- 1,6-anhydrous-N-Acetylmuramate + ATP + H2O → N-acetylmuramate 6-phosphate + ADP + H+ in the cytosol. 1,6-anhydrous-N-Acetylmuramate kinase, no gene assigned.